AMP biosynthesis via salvage pathway in Kitasatospora atroaurantiaca

Class: Purine metabolism. Proteins placed by automatic annotation (unreviewed entries).

Sub-pathway: AMP from ADP
Step 1 of 1: adenylate kinase (EC 2.7.4.3). Genes: adk (FB465_2854, A0A561EQC7)
  AMP + ATP = 2 ADP [RHEA:12973]

Sub-pathway: AMP from adenine
Step 1 of 1: adenine phosphoribosyltransferase (EC 2.4.2.7). Genes: apt (FB465_6143, A0A561EZE4)
  AMP + diphosphate = 5-phospho-alpha-D-ribose 1-diphosphate + adenine [RHEA:16609]
